MapMan bin: Photosynthesis > photophosphorylation > chlororespiration > NADH dehydrogenase-like (NDH) complex > assembly and maintenance > assembly factor (CRR42)
Species: Lupinus albus
Database: MapMan bin assignment (PLAZA 5.0)
Identifier: 1.1.8.1.6.9
Parent bin: Photosynthesis > photophosphorylation > chlororespiration > NADH dehydrogenase-like (NDH) complex > assembly and maintenance

Genes assigned to this bin (1):
- Lalb_Chr17g0347461
